Organism: Helicobacter winghamensis. Proteins placed by automatic annotation (unreviewed entries).

Sub-pathway: glycine from L-serine
Step 1 of 1: glycine hydroxymethyltransferase (EC 2.1.2.1). Genes: glyA (BCM31_03185, A0A2N3PI54)
  (6R)-5,10-methylene-5,6,7,8-tetrahydrofolate + glycine + H2O = (6S)-5,6,7,8-tetrahydrofolate + L-serine [RHEA:15481]

Pathway: glycine biosynthesis (amino-acid biosynthesis) in Helicobacter winghamensis.
